Organism: Oryza alta
Source: MapMan bin assignment (PLAZA 5.0)

Genes assigned to this bin (2):
- GWHGAZTO034591
- GWHGAZTO077155

MapMan bin: Lipid metabolism > galactolipid and sulfolipid biosynthesis > UDP-sulfoquinovose synthase
Identifier: 5.3.6
Parent bin: Lipid metabolism > galactolipid and sulfolipid biosynthesis
